LRP1B
Organism: Macaca mulatta

Ligands in cell-cell communication lists:
1. SERPINE1: listed by ConnectomeDB2025; inferred from the human pair; PMID 12194987